Isoprenoid biosynthesis in Candidatus Jettenia caeni

Genome GCA_030583625.1 (Planctomycetota); 8 of 18 orthologous groups present.

- GpsA, Glycerol-3-phosphate dehydrogenase (COG0240; EC 1.1.1.94): QY317_00345 (WKZ15756.1, 339 aa)
- Dxr, 1-deoxy-D-xylulose 5-phosphate reductoisomerase (COG0743; EC 1.1.1.267): QY317_03840 (WKZ16440.1, 384 aa)
- IspA, Geranylgeranyl pyrophosphate synthase (COG0142; EC 2.5.1.10): QY317_09985 (WKZ14236.1, 323 aa), QY317_13960 (WKZ15000.1, 327 aa)
- IspD, 2-C-methyl-D-erythritol 4-phosphate cytidylyltransferase (COG1211; EC 2.7.7.60): QY317_17410 (WKZ15668.1, 227 aa)
- IspE, 4-diphosphocytidyl-2-C-methyl-D-erythritol 2-phosphate synthase (COG1947; EC 2.7.1.148): QY317_00325 (WKZ15752.1, 303 aa)
- IspF, 2-C-methyl-D-erythritol 2,4-cyclodiphosphate synthase (COG0245; EC 4.6.1.12): QY317_15750 (WKZ15350.1, 158 aa)
- IspG, 4-hydroxy-3-methylbut-2-enyl diphosphate synthase IspG/GcpE (COG0821; EC 1.17.7.1;EC 1.17.7.3): QY317_03845 (WKZ16441.1, 350 aa)
- IspH, 4-Hydroxy-3-methylbut-2-enyl diphosphate reductase IspH (COG0761; EC 1.17.7.4): QY317_13985 (WKZ15005.1, 580 aa)
Not found in this genome: GlpA (COG0578), DAK1 (COG2376), GldA (COG0371), PksG (COG3425), HMG1 (COG1257), ERG12 (COG1577), ERG8 (COG3890), MVD1 (COG3407), Idi (COG1443), LldD (COG1304)
